Pathway: Methane metabolism - Streptomyces mirabilis
KEGG pathway smib00680
Organism: Streptomyces mirabilis (Prokaryotes > Bacteria > Actinomycetota > Streptomyces)
Genes are placed on KEGG's reference pathway by orthology. The organism may not use every step.
Only part of this genome's gene assignments is listed here.
Class: Metabolism > Energy metabolism

[Serine biosynthesis, glycerate-3P => serine (module M00020, complete in this genome)]
Step 1: 3-Phospho-D-glycerate => 3-Phosphonooxypyruvate. 3-Phospho-D-glycerate + NAD+ <=> 3-Phosphonooxypyruvate + NADH + H+ (R01513, EC 1.1.1.95). Catalysed by D-3-phosphoglycerate dehydrogenase / 2-oxoglutarate reductase: serA (SMIR_10030).
Step 2: 3-Phosphonooxypyruvate => O-Phospho-L-serine. O-Phospho-L-serine + 2-Oxoglutarate <=> 3-Phosphonooxypyruvate + L-Glutamate (R04173, EC 2.6.1.52). Catalysed by phosphoserine aminotransferase: serC (SMIR_20870).
Step 3: O-Phospho-L-serine => L-Serine. O-Phospho-L-serine + H2O <=> L-Serine + Orthophosphate (R00582, EC 3.1.3.3). Catalysed by phosphoserine phosphatase: SMIR_18765, serB (SMIR_30340).

[F420 biosynthesis, archaea (module M00378, partly present)]
Step 1: 5-Amino-6-(1-D-ribitylamino)uracil => 5-Amino-5-(4-hydroxybenzyl)-6-(D-ribitylimino)-5,6-dihydrouracil. 5-Amino-6-(1-D-ribitylamino)uracil + L-Tyrosine + S-Adenosyl-L-methionine <=> 5-Amino-5-(4-hydroxybenzyl)-6-(D-ribitylimino)-5,6-dihydrouracil + Iminoglycine + L-Methionine + 5'-Deoxyadenosine (R12161, EC 2.5.1.147). Catalysed by FO synthase: SMIR_21360.
Step 2: 5-Amino-5-(4-hydroxybenzyl)-6-(D-ribitylimino)-5,6-dihydrouracil => 7,8-Didemethyl-8-hydroxy-5-deazariboflavin. 5-Amino-5-(4-hydroxybenzyl)-6-(D-ribitylimino)-5,6-dihydrouracil + S-Adenosyl-L-methionine <=> 7,8-Didemethyl-8-hydroxy-5-deazariboflavin + Ammonia + L-Methionine + 5'-Deoxyadenosine (R12162, EC 4.3.1.32). Catalysed by FO synthase: SMIR_21360.
Step 3: New starting compound: (2S)-2-Phospholactate => (2S)-Lactyl-2-diphospho-5'-guanosine. (2S)-2-Phospholactate + GTP <=> (2S)-Lactyl-2-diphospho-5'-guanosine + Diphosphate (R09397, EC 2.7.7.68). Catalysed by 2-phospho-L-lactate/phosphoenolpyruvate guanylyltransferase: cofC (SMIR_09685).
Step 4: (2S)-Lactyl-2-diphospho-5'-guanosine + 7,8-Didemethyl-8-hydroxy-5-deazariboflavin => Coenzyme F420-0. 7,8-Didemethyl-8-hydroxy-5-deazariboflavin + (2S)-Lactyl-2-diphospho-5'-guanosine <=> Coenzyme F420-0 + GMP (R09398, EC 2.7.8.28). Catalysed by LPPG:FO 2-phospho-L-lactate transferase: SMIR_22860.
Step 5: Coenzyme F420-0 => Coenzyme F420-1. Coenzyme F420-0 + GTP + L-Glutamate <=> Coenzyme F420-1 + GDP + Orthophosphate (R09399, EC 6.3.2.31). Catalysed by dehydro coenzyme F420 reductase / coenzyme F420-0:L-glutamate ligase / coenzyme F420-1:gamma-L-glutamate ligase: SMIR_22855.
Step 6: Coenzyme F420-1 => Coenzyme F420. Coenzyme F420-1 + GTP + L-Glutamate <=> Coenzyme F420 + GDP + Orthophosphate (R09400, EC 6.3.2.34). Catalysed by dehydro coenzyme F420 reductase / coenzyme F420-0:L-glutamate ligase / coenzyme F420-1:gamma-L-glutamate ligase: SMIR_22855.

[Formaldehyde assimilation, ribulose monophosphate pathway (module M00345, partly present)]
Step 1: D-Ribulose 5-phosphate + Formaldehyde => D-arabino-Hex-3-ulose 6-phosphate. Reaction R05338.
Step 2: D-arabino-Hex-3-ulose 6-phosphate => D-Fructose 6-phosphate. Reaction R05339.
Step 3: D-Fructose 6-phosphate => D-Fructose 1,6-bisphosphate. ATP + D-Fructose 6-phosphate <=> ADP + D-Fructose 1,6-bisphosphate (R00756, EC 2.7.1.11). Catalysed by ATP-dependent phosphofructokinase / diphosphate-dependent phosphofructokinase: SMIR_10615, SMIR_28350, SMIR_34170.
Step 4: D-Fructose 1,6-bisphosphate <=> D-Glyceraldehyde 3-phosphate. D-Fructose 1,6-bisphosphate <=> Glycerone phosphate + D-Glyceraldehyde 3-phosphate (R01068, EC 4.1.2.13). Catalysed by fructose-bisphosphate aldolase, class II: fbaA (SMIR_17015), SMIR_35635.

[Further reactions]
- 2-Phospho-D-glycerate <=> Phosphoenolpyruvate. 2-Phospho-D-glycerate <=> Phosphoenolpyruvate + H2O (R00658, EC 4.2.1.11). Catalysed by enolase 1/2/3: eno (SMIR_22485).
- Phosphoenolpyruvate => Oxaloacetate. Orthophosphate + Oxaloacetate <=> H2O + Phosphoenolpyruvate + CO2 (R00345, EC 4.1.1.31). Catalysed by phosphoenolpyruvate carboxylase: ppc (SMIR_22260).
- Oxaloacetate => (S)-Malate. (S)-Malate + NAD+ <=> Oxaloacetate + NADH + H+ (R00342, EC 1.1.1.37). Catalysed by malate dehydrogenase: SMIR_13895.
- Acetate <=> Acetyl phosphate. ATP + Acetate <=> ADP + Acetyl phosphate (R00315, EC 2.7.2.1). Catalysed by acetate kinase: SMIR_10625.
- Acetyl phosphate <=> Acetyl-CoA. Acetyl-CoA + Orthophosphate <=> CoA + Acetyl phosphate (R00230, EC 2.3.1.8). Catalysed by phosphate acetyltransferase: pta (SMIR_10620).
- Acetate <=> Acetyl-CoA. ATP + Acetate + CoA <=> AMP + Diphosphate + Acetyl-CoA (R00235, EC 6.2.1.1). Catalysed by acetyl-CoA synthetase: SMIR_01585, SMIR_05890, acs (SMIR_16490).
- (2R)-O-Phospho-3-sulfolactate => (2R)-3-Sulfolactate. (2R)-O-Phospho-3-sulfolactate + H2O <=> (2R)-3-Sulfolactate + Orthophosphate (R05789, EC 3.1.3.71). Catalysed by 2-phosphosulfolactate phosphatase: SMIR_23185.
- (2R)-3-Sulfolactate => 3-Sulfopyruvate. (2R)-3-Sulfolactate + NAD+ <=> 3-Sulfopyruvate + NADH + H+ (R07136, EC 1.1.1.37). Catalysed by malate dehydrogenase: SMIR_13895.
- D-Fructose 1,6-bisphosphate => D-Fructose 6-phosphate. D-Fructose 1,6-bisphosphate + H2O <=> D-Fructose 6-phosphate + Orthophosphate (R00762, EC 3.1.3.11). Catalysed by fructose-1,6-bisphosphatase II: glpX (SMIR_12435).
- 2-Phospho-D-glycerate <=> 3-Phospho-D-glycerate (R01518, EC 5.4.2.11). Catalysed by 2,3-bisphosphoglycerate-dependent phosphoglycerate mutase: SMIR_20290.
- Phosphoenolpyruvate => Enolpyruvoyl-2-diphospho-5'-guanosine. Phosphoenolpyruvate + GTP <=> Enolpyruvoyl-2-diphospho-5'-guanosine + Diphosphate (R12646, EC 2.7.7.105). Catalysed by 2-phospho-L-lactate/phosphoenolpyruvate guanylyltransferase: cofC.
- Enolpyruvoyl-2-diphospho-5'-guanosine + 7,8-Didemethyl-8-hydroxy-5-deazariboflavin => Dehydro coenzyme F420-0. Enolpyruvoyl-2-diphospho-5'-guanosine + 7,8-Didemethyl-8-hydroxy-5-deazariboflavin <=> GMP + Dehydro coenzyme F420-0 (R12648, EC 2.7.8.28). Catalysed by LPPG:FO 2-phospho-L-lactate transferase: SMIR_22860.
- Dehydro coenzyme F420-0 => Coenzyme F420-0. Coenzyme F420-0 + FMN <=> Dehydro coenzyme F420-0 + Reduced FMN (R12720, EC 1.3.8.17). Catalysed by dehydro coenzyme F420 reductase / coenzyme F420-0:L-glutamate ligase / coenzyme F420-1:gamma-L-glutamate ligase: SMIR_22855.
- Formate => CO2. Formate + NAD+ <=> H+ + CO2 + NADH (R00519, EC 1.17.1.9). Catalysed by formate dehydrogenase: SMIR_17715; formate dehydrogenase subunit gamma: SMIR_31125.
- S-(Hydroxymethyl)glutathione => S-Formylglutathione. S-(Hydroxymethyl)glutathione + NAD+ <=> S-Formylglutathione + NADH + H+ (R06983, EC 1.1.1.284). Catalysed by S-(hydroxymethyl)glutathione dehydrogenase / alcohol dehydrogenase: SMIR_27320, SMIR_30985.

[Modules complete in this genome]
- Serine biosynthesis, glycerate-3P => serine (M00020)
